UMP biosynthesis via de novo pathway in Amazona aestiva

Class: Pyrimidine metabolism. Proteins placed by automatic annotation (unreviewed entries).

Sub-pathway: (S)-dihydroorotate from bicarbonate
Step 2 of 3: aspartate carbamoyltransferase (EC 2.1.3.2); carbamoyl-phosphate synthase (glutamine-hydrolyzing) (EC 6.3.5.5); dihydroorotase (EC 3.5.2.3); carbamoyl-phosphate synthase (ammonia) (EC 6.3.4.16); glutaminase (EC 3.5.1.2). Genes: AAES_90690 (A0A0Q3ME36)
  carbamoyl phosphate + L-aspartate = N-carbamoyl-L-aspartate + phosphate + H(+) [RHEA:20013]
  hydrogencarbonate + L-glutamine + 2 ATP + H2O = carbamoyl phosphate + L-glutamate + 2 ADP + phosphate + 2 H(+) [RHEA:18633]
  (S)-dihydroorotate + H2O = N-carbamoyl-L-aspartate + H(+) [RHEA:24296]
  hydrogencarbonate + NH4(+) + 2 ATP = carbamoyl phosphate + 2 ADP + phosphate + 2 H(+) [RHEA:18029]
  L-glutamine + H2O = L-glutamate + NH4(+) [RHEA:15889]

Sub-pathway: orotate from (S)-dihydroorotate (quinone route)
Step 1 of 1: dihydroorotate dehydrogenase (quinone) (EC 1.3.5.2). Genes: AAES_99659 (A0A0Q3USE7)
  (S)-dihydroorotate + a quinone = orotate + a quinol [RHEA:30187]

Not placed at a step:
Other members. Genes: AAES_119810 (A0A0Q3TC53)
